XMP biosynthesis via salvage pathway in Bifidobacterium pullorum subsp. gallinarum

Class: Purine metabolism. Proteins placed by automatic annotation (unreviewed entries).

Sub-pathway: XMP from xanthine
Step 1 of 1: xanthine phosphoribosyltransferase (EC 2.4.2.22). Genes: xpt (BIGA_0019, A0A087ARV6)
  XMP + diphosphate = xanthine + 5-phospho-alpha-D-ribose 1-diphosphate [RHEA:10800]
